XMP biosynthesis via de novo pathway in Bifidobacterium angulatum DSM 20098 = JCM 7096

Class: Purine metabolism. Proteins placed by automatic annotation (unreviewed entries).

Sub-pathway: XMP from IMP
Step 1 of 1: IMP dehydrogenase (EC 1.1.1.205). Genes: guaB (BIFANG_03798, C4FHG1)
  IMP + NAD(+) + H2O = XMP + NADH + H(+) [RHEA:11708]
